Arginine and proline metabolism in Planobispora rosea ATCC 53733
Subsystem of EMBL GEMs Planobispora rosea ATCC 53733, a genome-scale metabolic model of Planobispora rosea ATCC 53733. It holds 37 reactions and 40 genes.
The model file names no subsystems; reactions are grouped by the subsystem or pathway that their identifiers have in BiGG, VMH, KEGG or MetaCyc, so a group may be only a fragment of its pathway.

1. Acetylornithine deacetylase, EC 3.5.1.16
   N2-Acetyl-L-ornithine + H2O → Acetate + Ornithine  (cytosol)
   Genes: WP_068922880.1 or WP_068928141.1

2. Ornithine carbamoyltransferase, EC 2.1.3.3
   Carbamoyl phosphate + Ornithine ⇌ L-Citrulline + H+ + Phosphate  (cytosol)
   Genes: WP_068923088.1 or WP_068924198.1

3. Argininosuccinate synthase, EC 6.3.4.5
   L-Aspartate + ATP + L-Citrulline → AMP + N(omega)-(L-Arginino)succinate + H+ + Diphosphate  (cytosol)
   Genes: WP_068922860.1

4. Argininosuccinate lyase, EC 4.3.2.1
   N(omega)-(L-Arginino)succinate ⇌ L-Arginine + Fumarate  (cytosol)
   Genes: WP_068922860.1 or WP_068924196.1

5. Ornithine cyclodeaminase, EC 4.3.1.12
   Ornithine → Ammonium + L-Proline  (cytosol)
   Genes: WP_068924295.1 or WP_084781127.1

6. Proline dehydrogenase, EC 1.5.99.8
   FAD + L-Proline → 1-Pyrroline-5-carboxylate + FADH2 + H+  (cytosol)
   Genes: WP_068922833.1

7. 1-pyrroline-5-carboxylate dehydrogenase, EC 1.5.1.12
   1-Pyrroline-5-carboxylate + 2 H2O + NAD+ → L-Glutamate + H+ + NADH  (cytosol)
   Genes: WP_068922832.1

8. N-acetylglutamate synthase, EC 2.3.1.1
   Acetyl-CoA + L-Glutamate → N-Acetyl-L-glutamate + CoA + H+  (cytosol)
   Genes: WP_068924200.1 or WP_084780817.1

9. Acetylglutamate kinase, EC 2.7.2.8
   N-Acetyl-L-glutamate + ATP → N-Acetyl-L-glutamyl 5-phosphate + ADP  (cytosol)
   Genes: WP_068924199.1

10. N-acetyl-g-glutamyl-phosphate reductase, EC 1.2.1.38
   N-Acetyl-L-glutamate 5-semialdehyde + NADP+ + Phosphate ⇌ N-Acetyl-L-glutamyl 5-phosphate + H+ + NADPH  (cytosol)
   Genes: WP_068924201.1

11. Acetylornithine transaminase, EC 2.6.1.11
   N2-Acetyl-L-ornithine + 2-Oxoglutarate ⇌ N-Acetyl-L-glutamate 5-semialdehyde + L-Glutamate  (cytosol)
   Genes: WP_068928903.1

12. N-acetylornithine deacetylase
   N-Acetyl-L-glutamate 5-semialdehyde + H2O → Acetate + L-Glutamate 5-semialdehyde  (cytosol)
   Genes: WP_068922880.1 or WP_068928141.1

13. L-glutamate 5-semialdehyde dehydratase (spontaneous)
   L-Glutamate 5-semialdehyde → 1-Pyrroline-5-carboxylate + H+ + H2O  (cytosol)
   Genes: none (spontaneous)

14. Pyrroline-5-carboxylate reductase, EC 1.5.1.2
   1-Pyrroline-5-carboxylate + 2 H+ + NADPH → NADP+ + L-Proline  (cytosol)
   Genes: WP_084779490.1

15. Pyrroline-5-carboxylate reductase(nadh), EC 1.5.99.8
   1-Pyrroline-5-carboxylate + 2 H+ + NADH → NAD+ + L-Proline  (cytosol)
   Genes: WP_084779490.1

16. Glutamate 5-kinase, EC 2.7.2.11
   ATP + L-Glutamate → ADP + L-Glutamate 5-phosphate  (cytosol)
   Genes: WP_068929049.1

17. Glutamate-5-semialdehyde dehydrogenase, EC 1.2.1.41
   L-Glutamate 5-phosphate + H+ + NADPH → L-Glutamate 5-semialdehyde + NADP+ + Phosphate  (cytosol)
   Genes: WP_068925696.1

18. Glutamate 5 semialdehyde dehydrogenase, EC 1.2.1.41
   L-Glutamate 5-phosphate + H+ + NADH → L-Glutamate 5-semialdehyde + NAD+ + Phosphate  (cytosol)
   Genes: WP_068925696.1

19. 2-keto-4-methylthiobutyrate transamination, EC 2.6.1.5, 2.6.1.57
   L-Glutamate + 2-keto-4-methylthiobutyrate → 2-Oxoglutarate + L-Methionine  (cytosol)
   Genes: WP_068927782.1

20. 4-aminobutyrate transaminase, EC 2.6.1.19
   4-Aminobutanoate + 2-Oxoglutarate → L-Glutamate + Succinic semialdehyde  (cytosol)
   Genes: WP_068921851.1 or WP_068923795.1 or WP_068926117.1

21. Gamma-hydroxybutyrate dehydrogenase (NADH), EC 1.1.1.61
   H+ + NADH + Succinic semialdehyde ⇌ Gamma-hydroxybutyrate + NAD+  (cytosol)
   Genes: WP_084781033.1

22. Succinate-semialdehyde dehydrogenase (NAD), EC 1.2.1.24
   H2O + NAD+ + Succinic semialdehyde → 2 H+ + NADH + Succinate  (cytosol)
   Genes: WP_068922396.1 or WP_068922618.1

23. Succinate-semialdehyde dehydrogenase (NADP), EC 1.2.1.79
   H2O + NADP+ + Succinic semialdehyde → 2 H+ + NADPH + Succinate  (cytosol)
   Genes: WP_068921247.1 or WP_068921854.1 or WP_068922396.1 or WP_068925770.1

24. Ornithine transaminase, EC 2.6.1.13
   2-Oxoglutarate + Ornithine → L-Glutamate + L-Glutamate 5-semialdehyde  (cytosol)
   Genes: WP_068922103.1

25. Putrescine Transaminase, EC 2.6.1.82
   2-Oxoglutarate + Putrescine → 4-Aminobutanal + L-Glutamate  (cytosol)

26. Aminobutyraldehyde dehydrogenase, EC 1.2.1.3
   4-Aminobutanal + H2O + NAD+ → 4-Aminobutanoate + 2 H+ + NADH  (cytosol)
   Genes: WP_068920911.1 or WP_068921806.1

27. Adenosylmethionine decarboxylase, EC 4.1.1.50
   S-Adenosyl-L-methionine + H+ → S-Adenosylmethioninamine + CO2  (cytosol)

28. Spermidine synthase, EC 2.5.1.16
   S-Adenosylmethioninamine + Putrescine → 5-Methylthioadenosine + H+ + Spermidine  (cytosol)
   Genes: WP_068928704.1

29. Methylthioadenosine nucleosidase, EC 3.2.2.9
   5-Methylthioadenosine + H2O → 5-Methylthio-D-ribose + Adenine  (cytosol)
   Genes: WP_068923740.1

30. 5  methylthioadenosine phosphorylase, EC 2.4.2.28
   5-Methylthioadenosine + Phosphate → Adenine + 5-Methylthio-5-deoxy-D-ribose 1-phosphate  (cytosol)
   Genes: WP_068927400.1

31. 5-methylthioribose-1-phosphate isomerase, EC 5.3.1.23
   5-Methylthio-5-deoxy-D-ribose 1-phosphate ⇌ 5-Methylthio-5-deoxy-D-ribulose 1-phosphate  (cytosol)
   Genes: WP_068922852.1

32. 5-Methylthio-5-deoxy-D-ribulose 1-phosphate dehydratase, EC 4.2.1.109
   5-Methylthio-5-deoxy-D-ribulose 1-phosphate → H2O + 2,3-diketo-5-methylthio-1-phosphopentane  (cytosol)

33. 2 3 diketo 5 methylthio 1 phosphopentane degradation reaction
   3 H2O + 2,3-diketo-5-methylthio-1-phosphopentane → Formate + 6 H+ + Phosphate + 2-keto-4-methylthiobutyrate  (cytosol)

34. Glutathionylspermidine synthetase, EC 6.3.1.8, 6.3.1.9
   ATP + Reduced glutathione + Spermidine → ADP + Glutathionylspermidine + H+ + Phosphate  (cytosol)
   Genes: WP_068925392.1

35. Glutathionylspermidine amidase, EC 3.5.1.-, 3.5.1.78
   Glutathionylspermidine + H2O → Reduced glutathione + Spermidine  (cytosol)
   Genes: WP_068925392.1

36. Aminopeptidase (pro-gly)
   H2O + L-Prolinylglycine → Glycine + L-Proline  (cytosol)
   Genes: WP_068922538.1 or WP_068929177.1

37. Carbamoyl-phosphate synthase (glutamine-hydrolysing), EC 6.3.5.5
   2 ATP + L-Glutamine + H2O + Bicarbonate → 2 ADP + Carbamoyl phosphate + L-Glutamate + 2 H+ + Phosphate  (cytosol)
   Genes: WP_068922643.1 or WP_068922644.1

Genes: WP_068921851.1, WP_068923795.1, WP_068926117.1, WP_068920911.1, WP_068921806.1, WP_068924199.1, WP_068924200.1, WP_084780817.1, WP_068922880.1, WP_068928141.1, WP_068928903.1, WP_068924201.1, WP_068922538.1, WP_068929177.1, WP_068922860.1, WP_068924196.1, WP_068922643.1, WP_068922644.1, WP_068925696.1, WP_084781033.1, WP_068929049.1, WP_068925392.1, WP_068923740.1, WP_068927400.1, WP_068922852.1, WP_068923088.1, WP_068924198.1, WP_068924295.1, WP_084781127.1, WP_068922103.1, WP_068922832.1, WP_084779490.1, WP_068922833.1, WP_068928704.1, WP_068922396.1, WP_068922618.1, WP_068921247.1, WP_068921854.1, WP_068925770.1, WP_068927782.1